A KEGG organism pathway
Organism: Thiohalocapsa sp. PB-PSB1 (Prokaryotes > Bacteria > other Gammaproteobacteria > Thiohalocapsa)
Genes are placed on KEGG's reference pathway by orthology. The organism may not use every step.

[Reaction sequence 1]
(1) D-Glyceraldehyde 3-phosphate + Pyruvate <=> 1-Deoxy-D-xylulose 5-phosphate. Pyruvate + D-Glyceraldehyde 3-phosphate <=> 1-Deoxy-D-xylulose 5-phosphate + CO2 (R05636, EC 2.2.1.7). Catalysed by 1-deoxy-D-xylulose-5-phosphate synthase: dxs (N838_12460).
(2) 1-Deoxy-D-xylulose 5-phosphate => 2-C-Methyl-D-erythritol 4-phosphate. 2-C-Methyl-D-erythritol 4-phosphate + NADP+ <=> 1-Deoxy-D-xylulose 5-phosphate + NADPH + H+ (R05688, EC 1.1.1.267). Catalysed by 1-deoxy-D-xylulose-5-phosphate reductoisomerase: N838_31565.
(3) 2-C-Methyl-D-erythritol 4-phosphate => 4-(Cytidine 5'-diphospho)-2-C-methyl-D-erythritol. 2-C-Methyl-D-erythritol 4-phosphate + CTP <=> 4-(Cytidine 5'-diphospho)-2-C-methyl-D-erythritol + Diphosphate (R05633, EC 2.7.7.60). Catalysed by 2-C-methyl-D-erythritol 4-phosphate cytidylyltransferase: N838_28695.
(4) 4-(Cytidine 5'-diphospho)-2-C-methyl-D-erythritol => 2-Phospho-4-(cytidine 5'-diphospho)-2-C-methyl-D-erythritol. 4-(Cytidine 5'-diphospho)-2-C-methyl-D-erythritol + ATP <=> 2-Phospho-4-(cytidine 5'-diphospho)-2-C-methyl-D-erythritol + ADP (R05634, EC 2.7.1.148). Catalysed by 4-diphosphocytidyl-2-C-methyl-D-erythritol kinase: ispE (N838_11370).
(5) 2-Phospho-4-(cytidine 5'-diphospho)-2-C-methyl-D-erythritol => 2-C-Methyl-D-erythritol 2,4-cyclodiphosphate. 2-Phospho-4-(cytidine 5'-diphospho)-2-C-methyl-D-erythritol <=> 2-C-Methyl-D-erythritol 2,4-cyclodiphosphate + CMP (R05637, EC 4.6.1.12). Catalysed by 2-C-methyl-D-erythritol 2,4-cyclodiphosphate synthase: ispF (N838_28690).
(6) 2-C-Methyl-D-erythritol 2,4-cyclodiphosphate => 1-Hydroxy-2-methyl-2-butenyl 4-diphosphate. 2-C-Methyl-D-erythritol 2,4-cyclodiphosphate + 2 Reduced ferredoxin <=> 1-Hydroxy-2-methyl-2-butenyl 4-diphosphate + H2O + 2 Oxidized ferredoxin (R08689, EC 1.17.7.1). Catalysed by (E)-4-hydroxy-3-methylbut-2-enyl-diphosphate synthase: ispG (N838_15010). Alternatively: 1-Hydroxy-2-methyl-2-butenyl 4-diphosphate + H2O + Oxidized flavodoxin <=> 2-C-Methyl-D-erythritol 2,4-cyclodiphosphate + Reduced flavodoxin (R10859, EC 1.17.7.3). Catalysed by (E)-4-hydroxy-3-methylbut-2-enyl-diphosphate synthase: ispG.
(7) 1-Hydroxy-2-methyl-2-butenyl 4-diphosphate => Isopentenyl diphosphate. 1-Hydroxy-2-methyl-2-butenyl 4-diphosphate + 2 Reduced ferredoxin + 2 H+ <=> Isopentenyl diphosphate + 2 Oxidized ferredoxin + H2O (R05884, EC 1.17.7.4). Catalysed by 4-hydroxy-3-methylbut-2-en-1-yl diphosphate reductase: ispH (N838_11525).
(8) Isopentenyl diphosphate <=> Dimethylallyl diphosphate (R01123, EC 5.3.3.2). Catalysed by isopentenyl-diphosphate Delta-isomerase: idi (N838_00435).

[Reaction sequence 2]
(1) Dimethylallyl diphosphate + Isopentenyl diphosphate => Geranyl diphosphate. Dimethylallyl diphosphate + Isopentenyl diphosphate <=> Diphosphate + Geranyl diphosphate (R01658, EC 2.5.1.1). Catalysed by geranylgeranyl diphosphate synthase, type II: N838_26610, ispA (N838_01565), N838_12380.
(2) Geranyl diphosphate + Isopentenyl diphosphate => trans,trans-Farnesyl diphosphate. Geranyl diphosphate + Isopentenyl diphosphate <=> Diphosphate + trans,trans-Farnesyl diphosphate (R02003, EC 2.5.1.10). Catalysed by geranylgeranyl diphosphate synthase, type II: N838_26610, ispA, N838_12380.
(3) trans,trans-Farnesyl diphosphate + Isopentenyl diphosphate => Geranylgeranyl diphosphate. trans,trans-Farnesyl diphosphate + Isopentenyl diphosphate <=> Diphosphate + Geranylgeranyl diphosphate (R02061, EC 2.5.1.29). Catalysed by geranylgeranyl diphosphate synthase, type II: N838_26610, ispA, N838_12380.

[Further reactions]
* Acetyl-CoA <=> Acetoacetyl-CoA. 2 Acetyl-CoA <=> CoA + Acetoacetyl-CoA (R00238, EC 2.3.1.9). Catalysed by acetyl-CoA C-acetyltransferase: bktB (N838_10280).
* trans-Anhydromevalonate 5-phosphate => Isopentenyl phosphate. trans-Anhydromevalonate 5-phosphate <=> Isopentenyl phosphate + CO2 (R12895, EC 4.1.1.126). Catalysed by flavin prenyltransferase: N838_24100.
* 1-Hydroxy-2-methyl-2-butenyl 4-diphosphate => Dimethylallyl diphosphate. Dimethylallyl diphosphate + 2 Oxidized ferredoxin + H2O <=> 1-Hydroxy-2-methyl-2-butenyl 4-diphosphate + 2 Reduced ferredoxin + 2 H+ (R08210, EC 1.17.7.4). Catalysed by 4-hydroxy-3-methylbut-2-en-1-yl diphosphate reductase: ispH.
* trans,trans-Farnesyl diphosphate => di-trans,poly-cis-Undecaprenyl diphosphate. trans,trans-Farnesyl diphosphate + 8 Isopentenyl diphosphate <=> di-trans,poly-cis-Undecaprenyl diphosphate + 8 Diphosphate (R06447, EC 2.5.1.31). Catalysed by undecaprenyl diphosphate synthase: uppS (N838_31575).
* trans,trans-Farnesyl diphosphate => all-trans-Octaprenyl diphosphate. trans,trans-Farnesyl diphosphate + 5 Isopentenyl diphosphate <=> all-trans-Octaprenyl diphosphate + 5 Diphosphate (R09248, EC 2.5.1.90). Catalysed by octaprenyl-diphosphate synthase: N838_12260.
* Geranylgeranyl diphosphate => Phytyl diphosphate. Geranylgeranyl diphosphate + 3 H+ + 3 NADPH <=> Phytyl diphosphate + 3 NADP+ (R02063, EC 1.3.1.83). Catalysed by geranylgeranyl diphosphate/geranylgeranyl-bacteriochlorophyllide a reductase: N838_12615.

This pathway is Terpenoid backbone biosynthesis - Thiohalocapsa sp. PB-PSB1.
KEGG pathway thip00900
Class: Metabolism > Metabolism of terpenoids and polyketides

[Modules complete in this genome]
* C10-C20 isoprenoid biosynthesis, bacteria (M00364)
* C5 isoprenoid biosynthesis, non-mevalonate pathway (M00096)
